16S rRNA modification in Acetohalobium arabaticum DSM 5501

Genome GCF_000144695.1 (Clostridia); 10 of 16 orthologous groups present.

- RsmA, 16S rRNA A1518 and A1519 N6-dimethyltransferase RsmA/KsgA/DIM1 (COG0030; EC 2.1.1.182): acear_RS00335 (WP_013277056.1, 290 aa)
- RsmB, 16S rRNA C967 or C1407 C5-methylase, RsmB/RsmF family (COG0144; EC 2.1.1.176): acear_RS07430 (WP_013278392.1, 448 aa)
- RsmD, 16S rRNA G966 N2-methylase RsmD (COG0742; EC 2.1.1.171): acear_RS07335 (WP_049772667.1, 198 aa)
- RsmE, 16S rRNA U1498 N3-methylase RsmE (COG1385; EC 2.1.1.193): acear_RS03265 (WP_013277595.1, 248 aa)
- RsmG, 16S rRNA G527 N7-methylase RsmG (COG0357; EC 2.1.1.170): acear_RS11920 (WP_013279268.1, 240 aa)
- RmsH, 16S rRNA C1402 N4-methylase RsmH (COG0275; EC 2.1.1.199): acear_RS03970 (WP_013277724.1, 311 aa)
- RsmI, 16S rRNA C1402 (ribose-2'-O) methylase RsmI (COG0313; EC 2.1.1.198): acear_RS00295 (WP_013277048.1, 286 aa)
- RimM, 16S rRNA maturation factor RimM (COG0806): acear_RS08585 (WP_013278616.1, 168 aa)
- RsuA, 16S rRNA U516 or 23S rRNA U2605 pseudouridylate synthase RsuA (COG1187; EC 5.4.99.19): acear_RS08635 (WP_013278626.1, 244 aa)
- YbeY, 16S rRNA maturation RNase YbeY (COG0319): acear_RS03325 (WP_013277607.1, 141 aa)
Not found in this genome: RsmC (COG2813), IMP4 (COG2136), Nop10 (COG2260), Tsr3 (COG2042), GAR1 (COG3277), RlmE (COG0293)
